# EIF3CL
Organism: Homo sapiens
Evidence: text mining, prediction, high-throughput screens or automatic expansion of pathway diagrams; not curated as such by hand
Identifier: B5ME19
Protein name: Eukaryotic translation initiation factor 3 subunit C-like protein

Text-mined or predicted regulation:
- Transcription factors without a cited paper, each regulates transcription of EIF3CL: E2F1, FOXA1, GATA3, TFAP2C [PAZAR, DoRothEA confidence D]